Nitrotoluene degradation in Burkholderia multivorans (strain ATCC 17616 / 249)
Subsystem of Path2Models BMID000000142843, a genome-scale metabolic model of Burkholderia multivorans (strain ATCC 17616 / 249). It holds 3 reactions and 2 genes.
The model assigns no subsystems; reactions are grouped by the KEGG pathway of their KEGG reaction, so a group may be only a fragment of its pathway. Arrows are two-way because the pipeline did not curate directions.

reaction | equation | compartment | EC | gene rule | PMID
R08042 | H2O + 2-hydroxylamino-4,6-dinitrotoluene + 2 NAD(+) ⇌ 2 H(+) + 2 NADH(2-) + 2,4,6-trinitrotoluene | intracellular | 1.-.-.- | BMULJ_05176 or BMULJ_05865 | -
R08017 | 2 H(+) + 2 NADH(2-) + 2,4,6-trinitrotoluene ⇌ 4-hydroxylamino-2,6-dinitrotoluene + H2O + 2 NAD(+) | intracellular | 1.-.-.- | BMULJ_05176 or BMULJ_05865 | -
R08014 | 2 H(+) + 2,4,6-trinitrotoluene + 2 NADPH ⇌ 4-hydroxylamino-2,6-dinitrotoluene + H2O + 2 NADP(+) | intracellular | 1.-.-.-, 1.7.1.- | BMULJ_05176 or BMULJ_05865 | -

Genes: BMULJ_05176, BMULJ_05865